Divinyl ether biosynthesis II (13-LOX)

Organism: Aegilops tauschii
Source: Plant Reactome R-ATA-1119566; GO: ether biosynthetic process (GO:1901503)

Inferred computationally, by protein orthology, from the curated rice pathway; names of forms and residue numbers follow that pathway's proteins.

Part of: Secondary metabolism

Steps:

Step 1. Lipoxygenase
Inputs: LINA + O2
Outputs: 13-HPOD
Takes place in: cytosol
Where:
  LINA = linoleic acid
  13-HPOD = 13(S)-HPODE